TRNA-queuosine biosynthesis in Paenibacillus cremeus

Class: tRNA modification. Proteins placed by automatic annotation (unreviewed entries).

Member: preQ1 synthase (EC 1.7.1.13). Genes: queF (FPZ49_31875, A0A559JPU1)
  7-aminomethyl-7-carbaguanine + 2 NADP(+) = 7-cyano-7-carbaguanine + 2 NADPH + 3 H(+) [RHEA:13409]
Member: tRNA-guanosine(34) preQ1 transglycosylase (EC 2.4.2.29). Genes: tgt (FPZ49_01215, A0A559KIG6)
  7-aminomethyl-7-carbaguanine + guanosine(34) in tRNA = 7-aminomethyl-7-carbaguanosine(34) in tRNA + guanine [RHEA:24104]
Member: S-adenosylmethionine:tRNA ribosyltransferase-isomerase (EC 2.4.99.17). Genes: queA (FPZ49_01210, A0A559KIY7)
  7-aminomethyl-7-carbaguanosine(34) in tRNA + S-adenosyl-L-methionine = epoxyqueuosine(34) in tRNA + adenine + L-methionine + 2 H(+) [RHEA:32155]
Member: epoxyqueuosine reductase (EC 1.17.99.6). Genes: queG (FPZ49_08935, A0A559KDH9)
  epoxyqueuosine(34) in tRNA + AH2 = queuosine(34) in tRNA + A + H2O [RHEA:32159]
